One subsystem of Vibrio-natriegens-ATCC_14048-M9 (27410/27410-2020-group-project-group-7_vibrio-natriegens), a genome-scale metabolic model of Vibrio natriegens NBRC 15636 = ATCC 14048 = DSM 759: 44 reactions and 50 genes.
The model file names no subsystems; reactions are grouped by the subsystem or pathway that their identifiers have in BiGG, VMH, KEGG or MetaCyc, so a group may be only a fragment of its pathway.

1. Acetaldehyde reversible transport
   Acetaldehyde [extracellular space] <-> Acetaldehyde [cytosol]
   Genes: none (spontaneous)

2. N-acetyl-D-mannosamine transport via PTS
   Phosphoenolpyruvate [cytosol] + N-Acetyl-D-mannosamine [extracellular space] -> N-Acetyl-D-mannosamine 6-phosphate [cytosol] + Pyruvate [cytosol]
   Genes: WP_005382043.1 and WP_020333346.1

3. Adenine transport in via proton symport
   Adenine [extracellular space] + H+ [extracellular space] -> Adenine [cytosol] + H+ [cytosol]
   Genes: WP_014230556.1

4. L alanine reversible transport via proton symport
   L-Alanine [extracellular space] + H+ [extracellular space] <-> L-Alanine [cytosol] + H+ [cytosol]
   Genes: WP_014230840.1 or WP_020333658.1 or WP_020335983.1

5. Alanine-Sodium symporter
   L-Alanine [extracellular space] + Sodium [extracellular space] -> L-Alanine [cytosol] + Sodium [cytosol]
   Genes: WP_020336373.1

6. L-asparate transport via proton symport (3 H)
   L-Aspartate [extracellular space] + 3 H+ [extracellular space] -> L-Aspartate [cytosol] + 3 H+ [cytosol]
   Genes: WP_014234181.1

7. Choline transport via proton symport
   Choline [extracellular space] + H+ [extracellular space] <-> Choline [cytosol] + H+ [cytosol]
   Genes: WP_014234588.1

8. CO2 transporter via diffusion
   CO2 [extracellular space] <-> CO2 [cytosol]
   Genes: none (spontaneous)

9. Deoxyadenosine transport in via proton symport
   Deoxyadenosine [extracellular space] + H+ [extracellular space] -> Deoxyadenosine [cytosol] + H+ [cytosol]
   Genes: WP_014232868.1

10. Deoxycytidine transport in via proton symport
   Deoxycytidine [extracellular space] + H+ [extracellular space] -> Deoxycytidine [cytosol] + H+ [cytosol]
   Genes: WP_014232868.1

11. D lactate transport via proton symport
   H+ [extracellular space] + D-Lactate [extracellular space] <-> H+ [cytosol] + D-Lactate [cytosol]
   Genes: WP_020333435.1

12. Deoxyuridine transport in via proton symport
   Deoxyuridine [extracellular space] + H+ [extracellular space] -> Deoxyuridine [cytosol] + H+ [cytosol]
   Genes: WP_014232868.1

13. Formate transport via diffusion
   Formate [extracellular space] <-> Formate [cytosol]
   Genes: WP_014231503.1

14. Fructose transport via PEP:Pyr PTS (f6p generating)
   Phosphoenolpyruvate [cytosol] + D-Fructose [extracellular space] -> D-Fructose 6-phosphate [cytosol] + Pyruvate [cytosol]
   Genes: WP_005382043.1 and WP_020333346.1

15. Fumarate transport via proton symport (3 H)
   Fumarate [extracellular space] + 3 H+ [extracellular space] -> Fumarate [cytosol] + 3 H+ [cytosol]
   Genes: WP_014234181.1 or WP_020334755.1

16. Glyceraldehyde facilitated diffusion
   D-Glyceraldehyde [extracellular space] <-> D-Glyceraldehyde [cytosol]
   Genes: WP_020334318.1

17. Glycerol transport via channel
   Glycerol [cytosol] <-> Glycerol [extracellular space]
   Genes: WP_020334318.1

18. Glycine reversible transport via proton symport
   Glycine [extracellular space] + H+ [extracellular space] <-> Glycine [cytosol] + H+ [cytosol]
   Genes: WP_014230840.1

19. Guanine reversible transport via proton symport
   Guanine [extracellular space] + H+ [extracellular space] -> Guanine [cytosol] + H+ [cytosol]
   Genes: WP_014230556.1

20. H2O transport via diffusion
   H2O [extracellular space] <-> H2O [cytosol]
   Genes: WP_020334558.1 (can also be spontaneous)

21. H2St
   Hydrogen sulfide [extracellular space] <-> Hydrogen sulfide [cytosol]
   Genes: none (spontaneous)

22. Indole transport via proton symport, reversible
   H+ [extracellular space] + Indole [extracellular space] <-> H+ [cytosol] + Indole [cytosol]
   Genes: WP_020333498.1

23. Potassium reversible transport  via proton symport
   H+ [extracellular space] + Potassium [extracellular space] -> H+ [cytosol] + Potassium [cytosol]
   Genes: WP_014230441.1 or WP_020333548.1 or WP_020336127.1 or (WP_020336127.1 and WP_020336128.1)

24. Malate transport via proton symport (3 H)
   3 H+ [extracellular space] + L-Malate [extracellular space] -> 3 H+ [cytosol] + L-Malate [cytosol]
   Genes: WP_014234181.1

25. Alpha ketoglutaratemalate transporter
   2-Oxoglutarate [cytosol] + L-Malate [extracellular space] <-> L-Malate [cytosol] + 2-Oxoglutarate [extracellular space]
   Genes: WP_020334774.1

26. 2 oxoglutarate reversible transport via symport
   2-Oxoglutarate [extracellular space] + H+ [extracellular space] <-> 2-Oxoglutarate [cytosol] + H+ [cytosol]
   Genes: WP_020334774.1

27. Maltopentaose transport via ABC system
   ATP [cytosol] + H2O [cytosol] + Maltopentaose [extracellular space] -> ADP [cytosol] + H+ [cytosol] + Maltopentaose [cytosol] + Phosphate [cytosol]
   Genes: WP_014234862.1 and WP_014234864.1 and WP_014234865.1 and WP_014235001.1 and WP_020335420.1

28. Maltotetraose transport via ABC system, EC 3.6.3
   ATP [cytosol] + H2O [cytosol] + Maltotetraose [extracellular space] -> ADP [cytosol] + H+ [cytosol] + Maltotetraose [cytosol] + Phosphate [cytosol]
   Genes: WP_014234862.1 and WP_014234864.1 and WP_014234865.1 and WP_014235001.1 and WP_020335420.1

29. Sodium proton antiporter  HNA is 11
   Sodium [cytosol] + H+ [extracellular space] -> H+ [cytosol] + Sodium [extracellular space]
   Genes: WP_020333664.1 or WP_020333874.1 or WP_020334217.1 or WP_020336031.1 or WP_020336032.1 or WP_020336033.1 or WP_020336034.1 or WP_020336035.1 or WP_020336216.1 or WP_020336281.1 or WP_031779262.1 or (WP_020336032.1 and WP_031779262.1) or (WP_020336034.1 and WP_031779262.1) or (WP_020336032.1 and WP_020336034.1 and WP_031779262.1)

30. Sodium proton antiporter (H:NA is 1.5)
   2 Sodium [cytosol] + 3 H+ [extracellular space] -> 3 H+ [cytosol] + 2 Sodium [extracellular space]
   Genes: WP_014232509.1 or WP_014232548.1

31. Ammonia reversible transport
   Ammonium [extracellular space] <-> Ammonium [cytosol]
   Genes: WP_014232922.1 (can also be spontaneous)

32. O2 transport  diffusion
   O2 [extracellular space] <-> O2 [cytosol]
   Genes: none (spontaneous)

33. Phosphate reversible transport via symport
   H+ [extracellular space] + Phosphate [extracellular space] <-> H+ [cytosol] + Phosphate [cytosol]
   Genes: WP_014230764.1 or WP_014231749.1 or WP_020336191.1

34. Pantothenate sodium symporter
   Sodium [extracellular space] + (R)-Pantothenate [extracellular space] <-> Sodium [cytosol] + (R)-Pantothenate [cytosol]
   Genes: WP_020333170.1

35. L proline reversible transport via proton symport
   H+ [extracellular space] + L-Proline [extracellular space] <-> H+ [cytosol] + L-Proline [cytosol]
   Genes: WP_020333858.1 or WP_020335025.1

36. Na+/Proline-L symporter
   Sodium [extracellular space] + L-Proline [extracellular space] -> Sodium [cytosol] + L-Proline [cytosol]
   Genes: WP_020333858.1 or WP_020335025.1

37. Putrescine/ornithine antiporter
   Ornithine [cytosol] + Putrescine [extracellular space] <-> Putrescine [cytosol] + Ornithine [extracellular space]
   Genes: WP_020333513.1

38. L-serine via sodium symport
   Sodium [extracellular space] + L-Serine [extracellular space] -> Sodium [cytosol] + L-Serine [cytosol]
   Genes: WP_014234994.1

39. Succintate transport via proton symport (3 H)
   3 H+ [extracellular space] + Succinate [extracellular space] -> 3 H+ [cytosol] + Succinate [cytosol]
   Genes: WP_014234181.1

40. Succinate transport via proton symport
   H+ [extracellular space] + Succinate [extracellular space] <-> H+ [cytosol] + Succinate [cytosol]
   Genes: WP_020333679.1 or WP_020334774.1

41. L-threonine  via sodium symport
   Sodium [extracellular space] + L-Threonine [extracellular space] -> Sodium [cytosol] + L-Threonine [cytosol]
   Genes: WP_014234994.1

42. Uracil transport via facilated diffusion
   Uracil [extracellular space] <-> Uracil [cytosol]
   Genes: WP_014232730.1

43. Urea transport via facilitate diffusion
   Urea [extracellular space] <-> Urea [cytosol]
   Genes: WP_020334318.1

44. Uridine transport in via proton symport
   H+ [extracellular space] + Uridine [extracellular space] -> H+ [cytosol] + Uridine [cytosol]
   Genes: WP_014232868.1

Genes: WP_005382043.1, WP_020333346.1, WP_014230556.1, WP_020334774.1, WP_014230840.1, WP_020333658.1, WP_020335983.1, WP_020336373.1, WP_014234181.1, WP_014234588.1, WP_014232868.1, WP_020333435.1, WP_014231503.1, WP_020334755.1, WP_020334318.1, WP_020334558.1, WP_020333498.1, WP_014230441.1, WP_020333548.1, WP_020336127.1, WP_020336128.1, WP_014234862.1, WP_014234864.1, WP_014234865.1, WP_014235001.1, WP_020335420.1, WP_020333664.1, WP_020333874.1, WP_020334217.1, WP_020336031.1, WP_020336032.1, WP_020336033.1, WP_020336034.1, WP_020336035.1, WP_020336216.1, WP_020336281.1, WP_031779262.1, WP_014232509.1, WP_014232548.1, WP_014232922.1, WP_014230764.1, WP_014231749.1, WP_020336191.1, WP_020333170.1, WP_020333858.1, WP_020335025.1, WP_020333513.1, WP_014234994.1, WP_020333679.1, WP_014232730.1

Subsystem: Transport, extracellular